Target: Sec14l2
Organism: Rattus norvegicus (translated from human by orthology)
Evidence: text mining, prediction, high-throughput screens or automatic expansion of pathway diagrams; not curated as such by hand
Identifier: F7F3C3

Text-mined or predicted regulation:
A6HC66 regulates transcription of Sec14l2 [HTRIdb, PAZAR, DoRothEA confidence D; PMID 19828020]
Transcription factors without a cited paper, each regulates transcription of Sec14l2: E2f4, Egr1, Epas1, Esr1, Ets1, Fos, Foxa1, Foxp1, Gata2, Hnf4a, Mitf, Tfap2c, Zfp263 [PAZAR, DoRothEA confidence D]; Ebf1 [ENCODE-proximal]